Protein biosynthesis > mRNA quality control > Exon Junction complex (EJC) > peripheral components
Calamus simplicifolius, MapMan bin assignment (PLAZA 5.0)

Identifier: 17.3.1.2
Parent bin: Protein biosynthesis > mRNA quality control > Exon Junction complex (EJC)
Child terms with annotated genes: Protein biosynthesis > mRNA quality control > Exon Junction complex (EJC) > peripheral components > component RNPS1 (2); Protein biosynthesis > mRNA quality control > Exon Junction complex (EJC) > peripheral components > component SRm160 (2); Protein biosynthesis > mRNA quality control > Exon Junction complex (EJC) > peripheral components > component PYM (2); Protein biosynthesis > mRNA quality control > Exon Junction complex (EJC) > peripheral components > component ACINUS (5); Protein biosynthesis > mRNA quality control > Exon Junction complex (EJC) > peripheral components > component PININ (2)

Protein biosynthesis > mRNA quality control > Exon Junction complex (EJC) > peripheral components > component RNPS1 (2):
CALSI_Maker00023808, CALSI_Maker00040054

Protein biosynthesis > mRNA quality control > Exon Junction complex (EJC) > peripheral components > component SRm160 (2):
CALSI_Maker00003343, CALSI_Maker00026073

Protein biosynthesis > mRNA quality control > Exon Junction complex (EJC) > peripheral components > component PYM (2):
CALSI_Maker00019394, CALSI_Maker00038116

Protein biosynthesis > mRNA quality control > Exon Junction complex (EJC) > peripheral components > component ACINUS (5):
CALSI_Maker00002259, CALSI_Maker00011559, CALSI_Maker00012862, CALSI_Maker00020166, CALSI_Maker00033836

Protein biosynthesis > mRNA quality control > Exon Junction complex (EJC) > peripheral components > component PININ (2):
CALSI_Maker00001227, CALSI_Maker00023540
